# Von Willebrand Factor, Deficiency

Organism: Mus musculus
Source: Rat Genome Database disease ontology annotations
Evidence codes: ISO sequence orthology

Genes annotated directly (1):
- Vwf (Von Willebrand factor): ISO from ClinVar PMID:10669167

Identifier: DOID:9007584
Synonyms: REDUCED VON WILLEBRAND FACTOR ACTIVITY
Parent terms: is a von Willebrand's disease
